A KEGG organism pathway
Organism: Aeromicrobium chenweiae (Prokaryotes > Bacteria > Actinomycetota > Aeromicrobium)
Derived from the reference map by orthology, which does not show that the pathway is active here.

[Reactions]
  2-Oxo-3-hydroxy-4-phosphobutanoate <=> O-Phospho-4-hydroxy-L-threonine. O-Phospho-4-hydroxy-L-threonine + 2-Oxoglutarate <=> 2-Oxo-3-hydroxy-4-phosphobutanoate + L-Glutamate (R05085, EC 2.6.1.52). Catalysed by phosphoserine aminotransferase: C3E78_03415.
  Pyridoxine phosphate => Pyridoxal phosphate. Pyridoxine phosphate + Oxygen <=> Hydrogen peroxide + Pyridoxal phosphate (R00278, EC 1.4.3.5). Catalysed by pyridoxamine 5'-phosphate oxidase: pdxH (C3E78_03460).
  D-Ribose 5-phosphate + D-Glyceraldehyde 3-phosphate + L-Glutamine => Pyridoxal phosphate. D-Ribose 5-phosphate + D-Glyceraldehyde 3-phosphate + L-Glutamine <=> Pyridoxal phosphate + L-Glutamate + 3 H2O + Orthophosphate (R10089, EC 4.3.3.6). Catalysed by pyridoxal 5'-phosphate synthase pdxS subunit: C3E78_10385; pyridoxal 5'-phosphate synthase pdxT subunit: C3E78_10380.
  O-Phospho-4-hydroxy-L-threonine => 4-Hydroxy-L-threonine. O-Phospho-4-hydroxy-L-threonine + H2O <=> 4-Hydroxy-L-threonine + Orthophosphate (R05086, EC 4.2.3.1). Catalysed by threonine synthase: C3E78_00610, C3E78_03220, C3E78_12515.
  Pyridoxine <=> Pyridoxal. Pyridoxine + NADP+ <=> Pyridoxal + NADPH + H+ (R01708, EC 1.1.1.65). Catalysed by pyridoxine 4-dehydrogenase: C3E78_00380, C3E78_01010.
  Pyridoxine <=> Pyridoxal. Pyridoxine + Oxygen <=> Pyridoxal + Hydrogen peroxide (R01711, EC 1.4.3.5). Catalysed by pyridoxamine 5'-phosphate oxidase: pdxH.
  Pyridoxamine phosphate => Pyridoxal phosphate. Pyridoxamine phosphate + H2O + Oxygen <=> Pyridoxal phosphate + Ammonia + Hydrogen peroxide (R00277, EC 1.4.3.5). Catalysed by pyridoxamine 5'-phosphate oxidase: pdxH.
  Pyridoxamine <=> Pyridoxal. Pyridoxamine + H2O + Oxygen <=> Pyridoxal + Ammonia + Hydrogen peroxide (R01710, EC 1.4.3.5). Catalysed by pyridoxamine 5'-phosphate oxidase: pdxH.

The pathway described above: Vitamin B6 metabolism - Aeromicrobium chenweiae
KEGG pathway aez00750
Class: Metabolism > Metabolism of cofactors and vitamins

[Modules complete in this genome]
  Pyridoxal phosphate biosynthesis, R5P + glyceraldehyde-3P + glutamine => pyridoxal-P (M00916)
